2-deoxy-D-ribose 1-phosphate degradation in Cladophialophora bantiana CBS 173.52

Class: Carbohydrate degradation. Proteins placed by automatic annotation (unreviewed entries).

Sub-pathway: D-glyceraldehyde 3-phosphate and acetaldehyde from 2-deoxy-alpha-D-ribose 1-phosphate
Step 2 of 2: deoxyribose-phosphate aldolase (EC 4.1.2.4). Genes: Z519_03287 (A0A0D2IHM3)
  2-deoxy-D-ribose 5-phosphate = D-glyceraldehyde 3-phosphate + acetaldehyde [RHEA:12821]
